FMN biosynthesis in Kiritimatiella glycovorans

Class: Cofactor biosynthesis. Proteins placed by automatic annotation (unreviewed entries).

Sub-pathway: FMN from riboflavin (ATP route)
Step 1 of 1: riboflavin kinase (EC 2.7.1.26); FAD synthase (EC 2.7.7.2). Genes: ribF (L21SP4_00065, A0A0G3EAS0)
  riboflavin + ATP = FMN + ADP + H(+) [RHEA:14357]
  FMN + ATP + H(+) = FAD + diphosphate [RHEA:17237]
